Organism: Dioscorea dumetorum
Source: MapMan bin assignment (PLAZA 5.0)

LOS4 helicase-regulatory factor (1):
DDU556G0306

Regulatory factor (1):
DDU256G0440

MapMan bin: RNA processing > messenger ribonucleoparticle (mRNP) export > mRNP remodeling
Identifier: 16.10.3
Parent bin: RNA processing > messenger ribonucleoparticle (mRNP) export
Child terms with annotated genes: RNA processing > messenger ribonucleoparticle (mRNP) export > mRNP remodeling > LOS4 helicase-regulatory factor (GLE1) (1); RNA processing > messenger ribonucleoparticle (mRNP) export > mRNP remodeling > regulatory factor (LNO1) (1)
